ORGLA01G0037700 targets (part 5 of 15)
Oryza glaberrima, PlantRegMap

Genes with the motif in their promoter, continued:
ORGLA11G0161000, ORGLA08G0068900, ORGLA02G0075300, ORGLA12G0020900, ORGLA12G0079300, EPlOGLG00000032241, ORGLA01G0099600, ORGLA10G0073000, ORGLA08G0167000, ORGLA04G0054800, ORGLA10G0025100, ORGLA03G0027100, ORGLA12G0168000, EPlOGLG00000020036, ORGLA06G0223300, ORGLA08G0053900, ORGLA07G0135200, EPlOGLG00000002167, ORGLA09G0123700, EPlOGLG00000037171, ORGLA06G0091900, ORGLA05G0073200, ORGLA08G0129700, EPlOGLG00000040133, EPlOGLG00000011475,
ORGLA01G0223700, ORGLA07G0255700, ORGLA01G0095500, ORGLA05G0212500, EPlOGLG00000015168, EPlOGLG00000005236, ORGLA05G0023100, ORGLA01G0082000, ORGLA07G0136100, EPlOGLG00000028797, EPlOGLG00000029460, ORGLA03G0274400, EPlOGLG00000034217, ORGLA07G0183800, ORGLA02G0061900, EPlOGLG00000018663, EPlOGLG00000030622, EPlOGLG00000018310, ORGLA12G0201800, EPlOGLG00000033539, ORGLA02G0027800, ORGLA01G0161500, ORGLA06G0017500, EPlOGLG00000026333, EPlOGLG00000020174,
ORGLA05G0131900, EPlOGLG00000027148, ORGLA08G0109400, ORGLA02G0130500, ORGLA01G0046700, EPlOGLG00000009578, EPlOGLG00000024009, EPlOGLG00000016750, EPlOGLG00000020659, ORGLA02G0086900, EPlOGLG00000029760, ORGLA05G0240700, ORGLA08G0107000, ORGLA03G0009600, ORGLA05G0031900, ORGLA04G0132000, EPlOGLG00000037593, ORGLA07G0080800, ORGLA10G0132700, ORGLA08G0003300, ORGLA07G0256400, ORGLA05G0166000, ORGLA11G0199000, EPlOGLG00000020063, ORGLA04G0164600,
ORGLA06G0240700, ORGLA01G0148100, ORGLA05G0020300, EPlOGLG00000019083, EPlOGLG00000004550, ORGLA07G0104200, EPlOGLG00000034975, ORGLA03G0268300, ORGLA07G0221400, EPlOGLG00000028740, ORGLA01G0160300, ORGLA11G0012100, ORGLA06G0221200, ORGLA01G0334300, ORGLA07G0070000, EPlOGLG00000034339, EPlOGLG00000018603, ORGLA01G0061200, ORGLA03G0055100, ORGLA05G0129900, ORGLA04G0191200, ORGLA08G0067100, ORGLA09G0042400, ORGLA03G0212700, EPlOGLG00000033876,
ORGLA10G0094200, EPlOGLG00000014177, ORGLA05G0071800, ORGLA10G0145800, ORGLA07G0119100, ORGLA04G0243700, ORGLA10G0128100, EPlOGLG00000019273, EPlOGLG00000031514, ORGLA06G0197500, ORGLA04G0070600, ORGLA08G0186600, EPlOGLG00000020167, ORGLA11G0013100, ORGLA03G0167900, ORGLA02G0235300, EPlOGLG00000025480, ORGLA12G0090800, ORGLA03G0120300, ORGLA05G0100600, ORGLA12G0004400, ORGLA04G0175400, ORGLA02G0256100, ORGLA01G0248100, ORGLA04G0158200,
ORGLA03G0236100, EPlOGLG00000019698, EPlOGLG00000001795, ORGLA01G0169400, ORGLA02G0094500, EPlOGLG00000001529, ORGLA11G0030400, ORGLA01G0023900, EPlOGLG00000021585, ORGLA01G0187600, ORGLA03G0180600, ORGLA06G0221800, ORGLA11G0028900, EPlOGLG00000020061, EPlOGLG00000018130, EPlOGLG00000002317, ORGLA03G0323600, ORGLA02G0137400, ORGLA10G0011900, ORGLA10G0050700, EPlOGLG00000010773, ORGLA12G0046700, ORGLA12G0167700, ORGLA02G0137200, EPlOGLG00000036915,
ORGLA07G0252200, ORGLA04G0231300, ORGLA04G0255500, ORGLA03G0364700, ORGLA03G0377800, ORGLA09G0118600, ORGLA04G0231800, ORGLA09G0170700, EPlOGLG00000029960, EPlOGLG00000004092, ORGLA05G0147900, ORGLA08G0115000, ORGLA03G0170200, ORGLA08G0236400, ORGLA05G0017700, ORGLA03G0062000, EPlOGLG00000022946, ORGLA02G0062700, ORGLA07G0099700, ORGLA02G0006800, ORGLA05G0216000, EPlOGLG00000034616, EPlOGLG00000025601, ORGLA09G0144100, ORGLA04G0024600,
ORGLA10G0075300, EPlOGLG00000020201, ORGLA05G0129000, ORGLA03G0300300, ORGLA10G0144000, ORGLA08G0059400, EPlOGLG00000034096, ORGLA10G0168600, ORGLA05G0162700, ORGLA06G0276800, ORGLA05G0046100, ORGLA09G0003300, ORGLA12G0065200, ORGLA05G0235600, ORGLA05G0051800, ORGLA09G0150400, EPlOGLG00000031780, ORGLA01G0016200, ORGLA01G0088800, ORGLA07G0147100, EPlOGLG00000007152, EPlOGLG00000030195, ORGLA04G0237400, EPlOGLG00000033940, ORGLA06G0041700,
ORGLA09G0076600, ORGLA01G0052900, EPlOGLG00000033377, EPlOGLG00000005672, ORGLA07G0227700, EPlOGLG00000037541, EPlOGLG00000033633, ORGLA06G0015800, EPlOGLG00000020688, ORGLA06G0152600, ORGLA10G0063200, EPlOGLG00000013369, ORGLA03G0401400, ORGLA03G0113000, EPlOGLG00000020149, ORGLA07G0154600, ORGLA03G0368100, EPlOGLG00000038040, ORGLA09G0006600, ORGLA12G0080500, EPlOGLG00000031590, ORGLA03G0260200, ORGLA04G0185900, ORGLA02G0329700, EPlOGLG00000020244,
ORGLA03G0328300, ORGLA11G0061900, ORGLA01G0407300, EPlOGLG00000039860, ORGLA11G0082200, EPlOGLG00000037582, ORGLA05G0214300, ORGLA04G0153600, ORGLA01G0332000, ORGLA03G0375500, ORGLA03G0134600, ORGLA04G0281100, ORGLA04G0111000, EPlOGLG00000034346, EPlOGLG00000009380, ORGLA05G0081100, EPlOGLG00000033959, ORGLA02G0030900, EPlOGLG00000001204, ORGLA09G0134000, EPlOGLG00000029825, EPlOGLG00000038167, ORGLA06G0184600, ORGLA01G0214700, EPlOGLG00000006719,
ORGLA08G0098500, ORGLA04G0115000, EPlOGLG00000028219, ORGLA07G0137500, EPlOGLG00000025818, ORGLA07G0080100, ORGLA12G0152000, ORGLA02G0168600, ORGLA07G0258300, ORGLA09G0131900, ORGLA11G0100400, EPlOGLG00000004019, ORGLA01G0377300, ORGLA03G0201400, ORGLA08G0198800, EPlOGLG00000003097, ORGLA12G0079000, EPlOGLG00000034162, ORGLA08G0110400, EPlOGLG00000003920, ORGLA01G0039300, ORGLA03G0360500, EPlOGLG00000007835, ORGLA02G0315800, ORGLA05G0055100,
ORGLA01G0154200, ORGLA04G0099300, ORGLA05G0178900, ORGLA04G0219000, ORGLA04G0069000, ORGLA01G0248700, ORGLA06G0272700, ORGLA05G0154500, ORGLA03G0133300, EPlOGLG00000022512, ORGLA01G0347200, ORGLA03G0332600, ORGLA10G0023100, EPlOGLG00000020610, ORGLA09G0090000, ORGLA08G0066200, ORGLA03G0170300, ORGLA08G0004000, ORGLA07G0222400, ORGLA04G0244500, EPlOGLG00000040017, ORGLA01G0086300, ORGLA04G0078300, EPlOGLG00000035992, EPlOGLG00000006086,
ORGLA05G0015400, ORGLA08G0178900, EPlOGLG00000036158, ORGLA07G0263900, ORGLA03G0305900, ORGLA02G0181400, EPlOGLG00000018539, EPlOGLG00000005016, ORGLA11G0026300, ORGLA11G0047800, ORGLA05G0241100, ORGLA01G0131200, ORGLA10G0069200, EPlOGLG00000025724, ORGLA03G0350300, EPlOGLG00000041173, ORGLA07G0170500, ORGLA01G0011100, ORGLA04G0245400, ORGLA09G0017200, ORGLA02G0035100, ORGLA02G0080100, EPlOGLG00000032263, EPlOGLG00000020203, ORGLA02G0192600,
ORGLA05G0190300, ORGLA01G0380100, ORGLA06G0290300, ORGLA08G0231100, ORGLA03G0157500, EPlOGLG00000030238, EPlOGLG00000040024, ORGLA03G0379900, ORGLA02G0359700, ORGLA02G0166100, ORGLA01G0401400, ORGLA10G0118300, EPlOGLG00000034240, EPlOGLG00000004638, EPlOGLG00000003001, ORGLA11G0223100, ORGLA02G0212600, EPlOGLG00000017074, ORGLA10G0009600, EPlOGLG00000038208, EPlOGLG00000030249, EPlOGLG00000007463, ORGLA04G0091200, ORGLA07G0024800, ORGLA12G0054900,
EPlOGLG00000002979, ORGLA10G0062800, ORGLA03G0363400, ORGLA04G0269500, EPlOGLG00000032422, ORGLA05G0060300, ORGLA07G0152700, ORGLA02G0169300, ORGLA11G0181900, EPlOGLG00000040816, EPlOGLG00000018818, ORGLA09G0075700, ORGLA06G0103200, ORGLA11G0159200, ORGLA09G0057500, ORGLA05G0126300, EPlOGLG00000015259, ORGLA02G0179500, EPlOGLG00000032674, EPlOGLG00000001851, ORGLA03G0289900, ORGLA07G0047400, ORGLA09G0088400, EPlOGLG00000034453, EPlOGLG00000007603,
ORGLA06G0144300, ORGLA10G0064100, ORGLA05G0039300, ORGLA06G0286100, ORGLA08G0118100, ORGLA02G0225100, ORGLA06G0222100, ORGLA03G0071000, ORGLA03G0401200, ORGLA06G0107900, ORGLA04G0091100, ORGLA02G0008300, ORGLA10G0078500, ORGLA09G0160400, ORGLA09G0057800, ORGLA07G0175600, ORGLA01G0151500, ORGLA05G0130900, ORGLA10G0077900, ORGLA04G0153100, ORGLA07G0151400, EPlOGLG00000020324, ORGLA06G0284700, EPlOGLG00000033897, EPlOGLG00000002491,
ORGLA10G0015400, ORGLA03G0114500, EPlOGLG00000025602, ORGLA08G0116400, ORGLA08G0009500, ORGLA04G0229500, ORGLA06G0047500, ORGLA01G0094700, ORGLA02G0005700, EPlOGLG00000027221, ORGLA11G0034000, ORGLA02G0052800, ORGLA08G0097400, ORGLA03G0194500, ORGLA08G0073100, ORGLA02G0113400, ORGLA01G0182900, ORGLA01G0289000, ORGLA01G0303300, ORGLA12G0120100, ORGLA09G0030400, ORGLA09G0130300, ORGLA02G0004300, EPlOGLG00000000767, ORGLA11G0076300,
EPlOGLG00000034371, ORGLA07G0174400, ORGLA05G0023000, ORGLA03G0303600, ORGLA09G0143400, ORGLA01G0398600, ORGLA07G0265800, ORGLA04G0039300, ORGLA07G0118200, ORGLA10G0091000, ORGLA08G0070200, ORGLA11G0221500, EPlOGLG00000025475, ORGLA01G0187300, ORGLA03G0233900, ORGLA03G0367100, EPlOGLG00000000815, EPlOGLG00000025640, EPlOGLG00000013450, ORGLA01G0403000, ORGLA07G0175700, ORGLA05G0182600, ORGLA03G0184700, ORGLA03G0104300, ORGLA12G0038900,
ORGLA10G0056700, EPlOGLG00000018839, ORGLA07G0168800, ORGLA06G0121800, ORGLA02G0057500, ORGLA11G0118600, EPlOGLG00000002121, EPlOGLG00000025700, ORGLA11G0036500, ORGLA05G0237200, ORGLA03G0081600, ORGLA04G0067600, ORGLA05G0057900, ORGLA09G0082400, ORGLA01G0317400, ORGLA03G0130800, ORGLA05G0170600, ORGLA04G0174000, ORGLA04G0058600, ORGLA05G0037800, ORGLA08G0187600, ORGLA01G0336000, ORGLA04G0127900, ORGLA12G0039500, ORGLA02G0209000,
ORGLA02G0178800, ORGLA03G0026400, ORGLA06G0043300, ORGLA11G0206300, ORGLA05G0018400, ORGLA10G0028400, ORGLA02G0031900, ORGLA10G0069500, ORGLA04G0180100, ORGLA08G0173000, ORGLA02G0228900, EPlOGLG00000020068, ORGLA03G0385300, ORGLA08G0154800, ORGLA03G0208500, ORGLA03G0052000, ORGLA05G0189000, EPlOGLG00000036331, ORGLA05G0052200, ORGLA02G0284300, ORGLA07G0025700, ORGLA06G0062000, ORGLA07G0015600, ORGLA12G0122300, ORGLA04G0077800,
ORGLA01G0259500, EPlOGLG00000012025, EPlOGLG00000024417, ORGLA02G0072200, ORGLA03G0344500, ORGLA07G0180600, ORGLA03G0163100, EPlOGLG00000025948, ORGLA09G0132600, ORGLA10G0092700, EPlOGLG00000033463, ORGLA04G0095900, ORGLA02G0329900, EPlOGLG00000020135, EPlOGLG00000011186, EPlOGLG00000000856, ORGLA07G0118500, ORGLA04G0166600, ORGLA08G0216900, ORGLA04G0056400, ORGLA05G0033400, ORGLA08G0171300, ORGLA12G0195800, ORGLA07G0053400, EPlOGLG00000032290,
EPlOGLG00000005495, ORGLA04G0181700, ORGLA08G0047200, ORGLA11G0008400, ORGLA07G0219000, EPlOGLG00000012215, ORGLA08G0081500, ORGLA11G0033100, ORGLA04G0251900, ORGLA11G0148400, ORGLA07G0228000, ORGLA09G0143000, ORGLA11G0216000, ORGLA10G0057200, ORGLA03G0071500, ORGLA02G0152200, ORGLA12G0165100, ORGLA08G0227300, EPlOGLG00000029876, ORGLA11G0039800, ORGLA11G0079800, ORGLA03G0362500, ORGLA03G0023000, ORGLA01G0346200, ORGLA03G0186800,
ORGLA06G0049200, ORGLA12G0101600, EPlOGLG00000024959, ORGLA03G0194700, EPlOGLG00000001568, ORGLA05G0153800, EPlOGLG00000040879, ORGLA10G0118500, EPlOGLG00000032978, ORGLA11G0069400, ORGLA06G0048200, EPlOGLG00000036038, ORGLA03G0255900, EPlOGLG00000011868, EPlOGLG00000022673, ORGLA04G0115500, EPlOGLG00000032309, ORGLA11G0086800, EPlOGLG00000016349, ORGLA09G0040600, ORGLA07G0243000, ORGLA09G0123900, ORGLA04G0144100, ORGLA10G0036500, ORGLA05G0246000,
ORGLA01G0273800, ORGLA04G0134400, ORGLA04G0160400, ORGLA04G0270700, ORGLA05G0151500, ORGLA10G0088500, ORGLA12G0146800, ORGLA09G0026500, ORGLA07G0038900, ORGLA04G0074800, ORGLA08G0054300, EPlOGLG00000003695, ORGLA01G0187000, ORGLA04G0099800, EPlOGLG00000023883, ORGLA03G0257400, ORGLA02G0089600, ORGLA01G0001200, ORGLA08G0150100, ORGLA08G0121300, EPlOGLG00000040783, ORGLA11G0017400, ORGLA05G0144900, ORGLA02G0225500, ORGLA08G0011500,
EPlOGLG00000014846, ORGLA12G0089700, ORGLA01G0292400, ORGLA05G0115400, ORGLA03G0346200, ORGLA05G0244400, ORGLA01G0323900, ORGLA07G0036000, ORGLA06G0131900, EPlOGLG00000026319, EPlOGLG00000019996, ORGLA07G0255900, EPlOGLG00000026021, ORGLA03G0417100, EPlOGLG00000029750, EPlOGLG00000039873, EPlOGLG00000016756, ORGLA03G0275400, ORGLA12G0173500, ORGLA04G0164000, ORGLA10G0152100, ORGLA06G0001500, ORGLA11G0098900, ORGLA02G0328700, EPlOGLG00000037314,
ORGLA05G0218100, ORGLA03G0018900, ORGLA03G0140900, EPlOGLG00000009431, ORGLA02G0068000, EPlOGLG00000001091, ORGLA06G0172800, ORGLA08G0121600, EPlOGLG00000016713, ORGLA01G0318400, ORGLA01G0293300, ORGLA12G0126100, ORGLA12G0090400, EPlOGLG00000026082, ORGLA01G0061800, ORGLA11G0064500, ORGLA09G0062500, EPlOGLG00000039646, ORGLA07G0231700, ORGLA03G0042500, ORGLA08G0026900, ORGLA12G0138000, ORGLA03G0052100, EPlOGLG00000037061, ORGLA06G0286600,
ORGLA01G0097700, ORGLA11G0146100, ORGLA01G0032600, EPlOGLG00000037909, ORGLA07G0167400, ORGLA02G0107200, ORGLA02G0206100, ORGLA08G0038600, ORGLA12G0008100, EPlOGLG00000008903, EPlOGLG00000024012, ORGLA03G0056700, EPlOGLG00000034018, EPlOGLG00000026165, EPlOGLG00000021786, ORGLA05G0115900, EPlOGLG00000023972, EPlOGLG00000028566, ORGLA05G0035400, ORGLA05G0219000, ORGLA06G0200900, EPlOGLG00000007614, ORGLA10G0097400, ORGLA05G0129400, ORGLA07G0125600,
ORGLA06G0056100, ORGLA11G0100500, ORGLA03G0190100, EPlOGLG00000034328, ORGLA04G0018500, ORGLA03G0098300, EPlOGLG00000004708, EPlOGLG00000004011, EPlOGLG00000031496, EPlOGLG00000025136, ORGLA01G0263900, ORGLA01G0399900, ORGLA02G0161300, ORGLA01G0279600, EPlOGLG00000031430, EPlOGLG00000021596, EPlOGLG00000004457, ORGLA08G0183500, EPlOGLG00000019374, EPlOGLG00000040601, ORGLA03G0065800, EPlOGLG00000002331, ORGLA02G0017500, ORGLA11G0177500, ORGLA03G0060200,
ORGLA12G0127000, ORGLA03G0033200, ORGLA04G0248200, ORGLA01G0300900, EPlOGLG00000040153, EPlOGLG00000005659, ORGLA08G0113600, ORGLA01G0072600, ORGLA04G0194700, ORGLA12G0048500, ORGLA03G0383200, ORGLA02G0221600, ORGLA07G0129600, ORGLA10G0115800, ORGLA03G0362200, ORGLA05G0217900, ORGLA06G0118000, ORGLA03G0108100, ORGLA06G0139600, ORGLA10G0045100, EPlOGLG00000037468, ORGLA02G0335700, ORGLA05G0176700, ORGLA01G0383400, EPlOGLG00000003985,
EPlOGLG00000029620, ORGLA07G0072600, EPlOGLG00000011582, ORGLA02G0034200, EPlOGLG00000029425, ORGLA11G0116000, ORGLA01G0163100, ORGLA03G0049600, ORGLA03G0178300, ORGLA05G0016600, ORGLA01G0201800, EPlOGLG00000016098, EPlOGLG00000004434, ORGLA11G0029500, ORGLA05G0150500, EPlOGLG00000005577, EPlOGLG00000002357, ORGLA03G0209200, ORGLA03G0146000, EPlOGLG00000009674, ORGLA03G0014900, ORGLA04G0260600, ORGLA07G0181200, ORGLA03G0141400, ORGLA02G0012400,
ORGLA08G0027200, ORGLA10G0097100, ORGLA11G0135200, ORGLA08G0177200, ORGLA08G0056700, ORGLA03G0358500, ORGLA07G0009400, ORGLA11G0007700, ORGLA01G0332600, ORGLA06G0040400, EPlOGLG00000005141, ORGLA11G0138400, ORGLA01G0301200, ORGLA06G0242700, ORGLA11G0012700, ORGLA03G0044100, ORGLA05G0086400, EPlOGLG00000002669, ORGLA09G0112000, ORGLA08G0126600, ORGLA12G0071900, ORGLA03G0120900, ORGLA01G0001400, ORGLA05G0139200, ORGLA02G0186300,
EPlOGLG00000025930, ORGLA06G0161800, ORGLA05G0033200, ORGLA02G0014600, ORGLA02G0251200, ORGLA03G0012100, ORGLA02G0142100, ORGLA12G0055100, ORGLA07G0129900, ORGLA07G0030000, ORGLA05G0052800, ORGLA07G0017000, ORGLA06G0252500, EPlOGLG00000030054, ORGLA04G0066900, ORGLA08G0106600, ORGLA06G0096800, ORGLA06G0063200, ORGLA10G0016700, ORGLA03G0057800, EPlOGLG00000006827, EPlOGLG00000039591, ORGLA08G0004300, EPlOGLG00000015538, ORGLA11G0212600,
ORGLA02G0116000, EPlOGLG00000000842, EPlOGLG00000002679, ORGLA04G0111800, EPlOGLG00000001460, ORGLA09G0088900, ORGLA05G0101700, EPlOGLG00000021881, EPlOGLG00000010214, ORGLA02G0279200, ORGLA03G0270300, EPlOGLG00000018814, ORGLA11G0084000, ORGLA03G0072000, ORGLA02G0257600, EPlOGLG00000030980, EPlOGLG00000018797, ORGLA10G0023400, ORGLA12G0005400, ORGLA11G0197700, ORGLA06G0071400, EPlOGLG00000033891, ORGLA12G0191800, ORGLA01G0203700, ORGLA12G0044100,
ORGLA11G0150300, ORGLA08G0229200, EPlOGLG00000015174, ORGLA06G0152100, ORGLA01G0399200, EPlOGLG00000026502, ORGLA09G0137000, EPlOGLG00000034150, ORGLA01G0125900, ORGLA06G0037500, ORGLA04G0104500, EPlOGLG00000032221, ORGLA03G0250100, EPlOGLG00000027134, EPlOGLG00000034750, EPlOGLG00000020078, ORGLA01G0043800, ORGLA07G0055600, EPlOGLG00000024616, ORGLA11G0073200, ORGLA03G0389100, ORGLA05G0039200, ORGLA04G0224300, ORGLA12G0062600, ORGLA01G0096100,
ORGLA02G0034500, EPlOGLG00000001086, ORGLA11G0145800, EPlOGLG00000035048, EPlOGLG00000021599, ORGLA09G0166000, ORGLA01G0008400, EPlOGLG00000020101, ORGLA01G0318800, ORGLA05G0219300, ORGLA04G0093600, ORGLA06G0103800, ORGLA01G0147500, ORGLA04G0265600, EPlOGLG00000033972, EPlOGLG00000011282, ORGLA03G0172400, ORGLA12G0207400, EPlOGLG00000020835, ORGLA11G0110700, EPlOGLG00000033785, ORGLA03G0287700, ORGLA03G0286500, ORGLA07G0030700, ORGLA04G0015700,
ORGLA01G0322000, EPlOGLG00000019892, ORGLA03G0313000, ORGLA12G0013400, ORGLA03G0239400, ORGLA03G0316300, ORGLA09G0060200, EPlOGLG00000029392, EPlOGLG00000040952, ORGLA05G0101500, EPlOGLG00000034252, ORGLA10G0046500, ORGLA12G0190900, ORGLA03G0076100, ORGLA01G0219300, ORGLA09G0079300, ORGLA11G0068000, ORGLA10G0141400, ORGLA09G0079800, ORGLA09G0173800, EPlOGLG00000019171, ORGLA03G0036400, ORGLA04G0169900, ORGLA07G0096700, ORGLA05G0225700,
ORGLA02G0033800, ORGLA03G0015900, ORGLA01G0034500, ORGLA01G0307100, ORGLA06G0093700, EPlOGLG00000000819, EPlOGLG00000004717, ORGLA12G0068200, EPlOGLG00000038176, ORGLA01G0142700, ORGLA11G0125800, EPlOGLG00000028446, EPlOGLG00000020413, ORGLA07G0165300, ORGLA07G0259600, ORGLA11G0056200, ORGLA12G0078400, EPlOGLG00000027929, ORGLA01G0379800, ORGLA06G0053400, ORGLA01G0211000, EPlOGLG00000014210, ORGLA06G0109300, ORGLA07G0224800, ORGLA01G0247500,
ORGLA05G0076400, EPlOGLG00000003131, ORGLA06G0055000, ORGLA02G0109900, EPlOGLG00000005068, ORGLA07G0132400, EPlOGLG00000036144, ORGLA06G0280000, ORGLA04G0242500, ORGLA10G0055900, ORGLA01G0267500, EPlOGLG00000023856, ORGLA03G0017700, ORGLA01G0043000, ORGLA09G0074000, ORGLA12G0000600, ORGLA06G0146700, EPlOGLG00000012040, ORGLA09G0096000, ORGLA04G0084400, EPlOGLG00000025442, EPlOGLG00000026533, EPlOGLG00000001549, ORGLA01G0141200, ORGLA09G0015600,
ORGLA01G0383000, ORGLA07G0165800, ORGLA02G0321800, ORGLA07G0189000, ORGLA07G0007700, ORGLA12G0020000, ORGLA01G0079800, ORGLA12G0135900, EPlOGLG00000018717, ORGLA06G0137400, EPlOGLG00000029674, ORGLA11G0076700, ORGLA10G0089000, ORGLA02G0176900, ORGLA11G0056300, ORGLA09G0162000, ORGLA01G0385500, ORGLA07G0040700, EPlOGLG00000020955, ORGLA05G0044400, ORGLA09G0085400, ORGLA03G0276300, EPlOGLG00000018614, ORGLA03G0089200, ORGLA10G0030400,
ORGLA12G0098100, ORGLA10G0149900, ORGLA04G0257900, ORGLA04G0127700, ORGLA03G0025900, EPlOGLG00000013327, ORGLA01G0283500, EPlOGLG00000002728, EPlOGLG00000037918, ORGLA07G0061400, EPlOGLG00000031743, ORGLA04G0068400, EPlOGLG00000034597, ORGLA01G0108900, ORGLA05G0031400, EPlOGLG00000000794, ORGLA08G0178800, ORGLA07G0040100, ORGLA01G0176400, ORGLA03G0052600, ORGLA02G0195100, EPlOGLG00000028563, EPlOGLG00000036386, ORGLA07G0203000, ORGLA02G0003900,
ORGLA02G0289200, ORGLA07G0153000, ORGLA10G0070600, EPlOGLG00000021304, ORGLA01G0182300, ORGLA07G0169100, ORGLA05G0054000, ORGLA04G0158000, ORGLA10G0016800, EPlOGLG00000033932, ORGLA09G0167300, ORGLA02G0327300, EPlOGLG00000030166, EPlOGLG00000001907, ORGLA05G0143800, ORGLA08G0134000, ORGLA05G0083300, ORGLA10G0112400, EPlOGLG00000033199, ORGLA07G0027400, ORGLA01G0206300, ORGLA08G0127800, ORGLA08G0181900, ORGLA04G0138000, ORGLA11G0055400,
ORGLA05G0131000, EPlOGLG00000029623, EPlOGLG00000034026, ORGLA06G0264800, ORGLA09G0117900, ORGLA02G0162500, EPlOGLG00000011227, ORGLA02G0185600, ORGLA01G0088900, ORGLA11G0132400, EPlOGLG00000021169, ORGLA06G0292400, ORGLA06G0090400, ORGLA01G0385100, ORGLA03G0041300, ORGLA01G0004700, ORGLA06G0234400, ORGLA09G0038500, ORGLA05G0032000, ORGLA02G0171900, EPlOGLG00000016841, ORGLA11G0219500, ORGLA02G0195700, ORGLA08G0075500, ORGLA04G0215600,
ORGLA01G0245300, ORGLA01G0393700, ORGLA04G0156900, ORGLA01G0408900, ORGLA08G0228900, ORGLA06G0037000, ORGLA09G0055000, ORGLA12G0069000, ORGLA03G0061400, ORGLA06G0094400, ORGLA12G0096900, ORGLA02G0163100, ORGLA03G0153200, ORGLA02G0001000, ORGLA05G0201300, EPlOGLG00000034076, EPlOGLG00000009075, ORGLA08G0136300, ORGLA06G0274500, EPlOGLG00000004598, ORGLA06G0208300, ORGLA03G0344800, EPlOGLG00000028849, ORGLA08G0120400, ORGLA01G0408000,
ORGLA03G0380100, EPlOGLG00000038388, ORGLA01G0282900, EPlOGLG00000023067, EPlOGLG00000027954, ORGLA06G0001000, ORGLA02G0329300, ORGLA05G0239300, ORGLA03G0293700, EPlOGLG00000001810, ORGLA08G0142200, ORGLA01G0013600, ORGLA04G0266200, ORGLA04G0149400, ORGLA03G0211000, ORGLA06G0167000, ORGLA03G0320300, ORGLA08G0064600, ORGLA08G0024600, ORGLA11G0209600, EPlOGLG00000026115, ORGLA05G0045000, ORGLA03G0161200, EPlOGLG00000002480, EPlOGLG00000011875,
ORGLA07G0003200, ORGLA08G0046400, ORGLA01G0243300, ORGLA02G0027400, ORGLA08G0031700, ORGLA03G0144800, EPlOGLG00000005368, ORGLA03G0293500, EPlOGLG00000035814, ORGLA07G0107000, ORGLA01G0085100, ORGLA11G0009100, ORGLA08G0224700, ORGLA11G0013200, ORGLA11G0188600, ORGLA02G0325800, ORGLA02G0028600, ORGLA11G0146800, ORGLA02G0236000, ORGLA05G0032800, ORGLA12G0113900, ORGLA03G0113900, ORGLA09G0148700, ORGLA06G0079900, ORGLA11G0200900,
ORGLA11G0073300, ORGLA01G0136800, ORGLA03G0078500, EPlOGLG00000006961, ORGLA10G0048600, ORGLA02G0260000, ORGLA07G0103100, ORGLA05G0166600, ORGLA03G0252500, ORGLA01G0357900, ORGLA03G0319000, ORGLA05G0234200, ORGLA08G0045600, ORGLA03G0384800, ORGLA04G0107700, ORGLA01G0353700, ORGLA03G0172900, ORGLA10G0093900, EPlOGLG00000015163, ORGLA01G0201200, EPlOGLG00000026113, ORGLA08G0151000, ORGLA04G0121200, ORGLA05G0216600, ORGLA06G0056500,
ORGLA05G0068800, ORGLA05G0003200, ORGLA12G0147900, ORGLA05G0110900, ORGLA02G0353300, ORGLA07G0044400, EPlOGLG00000008656, ORGLA01G0215000, EPlOGLG00000019833, ORGLA03G0332100, ORGLA05G0003600, ORGLA06G0090900, ORGLA07G0142300, EPlOGLG00000015225, ORGLA01G0011400, ORGLA06G0074000, ORGLA03G0253500, ORGLA05G0018900, ORGLA08G0049200, ORGLA05G0101600, ORGLA09G0009200, ORGLA09G0014800, ORGLA06G0075700, EPlOGLG00000018309, ORGLA06G0033300,
ORGLA04G0206000, ORGLA03G0013000, ORGLA09G0129100, ORGLA09G0075100, ORGLA03G0128500, ORGLA10G0021400, ORGLA06G0096500, ORGLA02G0090700, ORGLA04G0258500, ORGLA06G0295100, EPlOGLG00000002057, ORGLA10G0035300, ORGLA02G0324800, ORGLA12G0152300, EPlOGLG00000019416, ORGLA03G0210500, EPlOGLG00000019921, EPlOGLG00000033422, EPlOGLG00000014354, ORGLA08G0118500, EPlOGLG00000030152, ORGLA01G0018300, ORGLA03G0368200, ORGLA07G0190600, ORGLA03G0048300,
ORGLA02G0223100, ORGLA09G0152500, EPlOGLG00000001594, EPlOGLG00000039213, ORGLA01G0139500, ORGLA07G0093400, EPlOGLG00000004716, ORGLA01G0270400, ORGLA03G0249100, ORGLA03G0196600, ORGLA12G0051600, ORGLA08G0200900, ORGLA01G0220300, ORGLA02G0028300, ORGLA02G0120600, ORGLA01G0152500, ORGLA07G0268700, ORGLA09G0087100, ORGLA08G0184800, ORGLA08G0031900, ORGLA05G0098300, EPlOGLG00000026739, ORGLA01G0365700, ORGLA10G0147100, ORGLA04G0095800,
EPlOGLG00000027101, ORGLA09G0062600, ORGLA01G0185700, ORGLA04G0153300, EPlOGLG00000025401, ORGLA07G0168700, EPlOGLG00000004324, ORGLA01G0163500, EPlOGLG00000018710, EPlOGLG00000030375, ORGLA08G0219600, ORGLA12G0126900, ORGLA02G0112100, ORGLA11G0176100, ORGLA07G0217300, ORGLA11G0022600, ORGLA10G0074700, ORGLA11G0059400, EPlOGLG00000010498, ORGLA06G0115400, EPlOGLG00000026407, EPlOGLG00000033523, ORGLA03G0013900, EPlOGLG00000035884, EPlOGLG00000004610,
ORGLA05G0161800, ORGLA10G0040000, ORGLA01G0351800, ORGLA05G0125200, ORGLA07G0147700, ORGLA03G0176000, ORGLA06G0191600, ORGLA05G0170400, ORGLA05G0148800, EPlOGLG00000036157, ORGLA03G0163800, ORGLA08G0133000, ORGLA06G0168400, ORGLA12G0157900, ORGLA12G0154000, EPlOGLG00000020277, EPlOGLG00000001994, ORGLA02G0249800, ORGLA02G0166800, EPlOGLG00000024319, ORGLA08G0201100, EPlOGLG00000015801, ORGLA03G0005300, EPlOGLG00000040588, EPlOGLG00000020791,
ORGLA11G0121700, ORGLA07G0145600, ORGLA07G0009100, ORGLA01G0105400, ORGLA06G0052200, ORGLA01G0304600, EPlOGLG00000001635, ORGLA05G0118300, ORGLA03G0186200, ORGLA03G0266000, ORGLA07G0173100, ORGLA04G0071800, ORGLA05G0207300, ORGLA03G0002500, EPlOGLG00000040357, EPlOGLG00000014745, ORGLA09G0042300, ORGLA07G0053800, EPlOGLG00000015028, ORGLA04G0132400, ORGLA08G0140800, ORGLA02G0311800, ORGLA06G0189500, EPlOGLG00000018105, EPlOGLG00000015440,
ORGLA05G0127500, EPlOGLG00000018601, ORGLA02G0167500, ORGLA10G0102600, ORGLA03G0105000, ORGLA08G0054500, ORGLA04G0173000, EPlOGLG00000004536, ORGLA05G0219700, EPlOGLG00000001945, ORGLA04G0103300, ORGLA01G0373400, ORGLA05G0025100, ORGLA03G0171100, ORGLA01G0202700, ORGLA02G0023300, ORGLA07G0204700, ORGLA07G0110600, ORGLA09G0129200, EPlOGLG00000011254, ORGLA12G0091100, ORGLA01G0321300, ORGLA03G0010200, ORGLA04G0278800, ORGLA11G0207200,
ORGLA05G0029300, ORGLA01G0243500, ORGLA03G0234200, ORGLA02G0192900, EPlOGLG00000027510, EPlOGLG00000019438, ORGLA03G0138400, EPlOGLG00000004437, ORGLA04G0088000, ORGLA06G0205200, EPlOGLG00000036698, EPlOGLG00000022684, EPlOGLG00000026543, EPlOGLG00000035721, ORGLA01G0116500, EPlOGLG00000038790, ORGLA08G0164400, ORGLA01G0291400, ORGLA11G0006600, ORGLA03G0276600, ORGLA03G0046800, ORGLA05G0031000, ORGLA03G0073900, EPlOGLG00000033789, ORGLA01G0384900,
ORGLA03G0311400, EPlOGLG00000024654, ORGLA01G0296700, ORGLA02G0063800, ORGLA07G0034900, ORGLA05G0030200, ORGLA03G0061100, ORGLA07G0119400, EPlOGLG00000021971, EPlOGLG00000033615, EPlOGLG00000033948, ORGLA02G0002100, ORGLA10G0007500, EPlOGLG00000029227, ORGLA10G0164900, ORGLA11G0152300, EPlOGLG00000014516, ORGLA01G0292500, EPlOGLG00000008344, ORGLA08G0081800, ORGLA07G0127600, ORGLA07G0266800, ORGLA03G0245200, EPlOGLG00000032268, ORGLA07G0094100,
EPlOGLG00000032677, ORGLA03G0336200, ORGLA03G0040100, ORGLA01G0123100, ORGLA03G0302400, EPlOGLG00000001829, ORGLA02G0194600, EPlOGLG00000018450, ORGLA11G0026000, ORGLA02G0058100, ORGLA06G0191700, ORGLA02G0288300, ORGLA04G0211400, EPlOGLG00000039819, ORGLA12G0143400, EPlOGLG00000027197, ORGLA02G0353000, EPlOGLG00000038914, ORGLA02G0200400, ORGLA04G0272200, ORGLA09G0048300, ORGLA03G0014300, ORGLA11G0090900, ORGLA05G0104100, ORGLA02G0300200,
ORGLA01G0014300, ORGLA03G0138900, ORGLA06G0041600, ORGLA12G0017500, ORGLA07G0025800, ORGLA01G0156600, ORGLA08G0201900, ORGLA03G0388300, ORGLA02G0287800, ORGLA02G0263100, ORGLA10G0082300, ORGLA09G0136400, EPlOGLG00000032673, ORGLA02G0333900, ORGLA09G0070300, ORGLA01G0149000, EPlOGLG00000017935, ORGLA12G0158600, ORGLA06G0226000, ORGLA09G0076800, ORGLA11G0159000, ORGLA12G0204900, ORGLA12G0160200, EPlOGLG00000036146, ORGLA07G0211400,
EPlOGLG00000032296, ORGLA12G0130700, EPlOGLG00000008010, ORGLA02G0313800, ORGLA06G0286000, ORGLA09G0128500, ORGLA12G0169100, ORGLA07G0005400, EPlOGLG00000004292, ORGLA02G0058400, ORGLA04G0219700, ORGLA01G0299900, ORGLA07G0244000, ORGLA06G0043900, EPlOGLG00000001984, ORGLA01G0108200, EPlOGLG00000033779, ORGLA06G0111600, EPlOGLG00000015901, EPlOGLG00000023465, ORGLA10G0030300, EPlOGLG00000011708, ORGLA08G0034300, ORGLA08G0081200, EPlOGLG00000029649
